Phosphatidylethanolamine biosynthesis in Rhodonellum psychrophilum GCM71 = DSM 17998

Class: Phospholipid metabolism. Proteins placed by automatic annotation (unreviewed entries).

Sub-pathway: phosphatidylethanolamine from CDP-diacylglycerol
Step 2 of 2: phosphatidylserine decarboxylase (EC 4.1.1.65). Genes: psd (P872_17870, U5BXA5)
  a 1,2-diacyl-sn-glycero-3-phospho-L-serine + H(+) = a 1,2-diacyl-sn-glycero-3-phosphoethanolamine + CO2 [RHEA:20828]
